IMP biosynthesis via salvage pathway in Alistipes putredinis DSM 17216

Class: Purine metabolism. Proteins placed by automatic annotation (unreviewed entries).

Sub-pathway: IMP from hypoxanthine
Step 1 of 1: hypoxanthine phosphoribosyltransferase (EC 2.4.2.8). Genes: hpt (ALIPUT_00106, B0MTQ8)
  IMP + diphosphate = hypoxanthine + 5-phospho-alpha-D-ribose 1-diphosphate [RHEA:17973]
  GMP + diphosphate = guanine + 5-phospho-alpha-D-ribose 1-diphosphate [RHEA:25424]
